Purine nucleoside salvage in Bacillus coahuilensis p1.1.43

Class: Purine metabolism. Proteins placed by automatic annotation (unreviewed entries).

Member: purine-nucleoside phosphorylase (EC 2.4.2.1). Genes: Q75_08990 (A0A147K7Y5)
  a purine 2'-deoxy-D-ribonucleoside + phosphate = a purine nucleobase + 2-deoxy-alpha-D-ribose 1-phosphate [RHEA:36431]
